# Glycine, serine and threonine metabolism - Helicobacter mastomyrinus
KEGG pathway hmy00260
Organism: Helicobacter mastomyrinus (Prokaryotes > Bacteria > Campylobacterota > Helicobacter)
Projected from a reference pathway through KEGG orthologs, so not all of it need apply to this organism.
Only part of this genome's gene assignments is listed here.
Class: Metabolism > Amino acid metabolism

[Threonine biosynthesis, aspartate => homoserine => threonine (module M00018, partly present)]
(1) L-Aspartate => 4-Phospho-L-aspartate. ATP + L-Aspartate <=> ADP + 4-Phospho-L-aspartate (R00480, EC 2.7.2.4). Catalysed by aspartate kinase: V3I05_08105.
(2) 4-Phospho-L-aspartate => L-Aspartate 4-semialdehyde. Reaction R02291.
(3) L-Aspartate 4-semialdehyde <=> L-Homoserine. L-Homoserine + NAD+ <=> L-Aspartate 4-semialdehyde + NADH + H+ (R01773, EC 1.1.1.3). Catalysed by homoserine dehydrogenase: V3I05_00860. Alternatively: L-Homoserine + NADP+ <=> L-Aspartate 4-semialdehyde + NADPH + H+ (R01775, EC 1.1.1.3). Catalysed by homoserine dehydrogenase: V3I05_00860.
(4) L-Homoserine => O-Phospho-L-homoserine. ATP + L-Homoserine <=> ADP + O-Phospho-L-homoserine (R01771, EC 2.7.1.39). Catalysed by homoserine kinase: thrB (V3I05_05655).
(5) O-Phospho-L-homoserine => L-Threonine. O-Phospho-L-homoserine + H2O <=> L-Threonine + Orthophosphate (R01466, EC 4.2.3.1). Catalysed by threonine synthase: thrC (V3I05_02755).

[Serine biosynthesis, glycerate-3P => serine (module M00020, partly present)]
(1) 3-Phospho-D-glycerate <=> 3-Phosphonooxypyruvate. 3-Phospho-D-glycerate + NAD+ <=> 3-Phosphonooxypyruvate + NADH + H+ (R01513, EC 1.1.1.95). Catalysed by D-3-phosphoglycerate dehydrogenase / 2-oxoglutarate reductase: serA (V3I05_02030).
(2) 3-Phosphonooxypyruvate <=> O-Phospho-L-serine. Reaction R04173.
(3) O-Phospho-L-serine => L-Serine. O-Phospho-L-serine + H2O <=> L-Serine + Orthophosphate (R00582, EC 3.1.3.3). Catalysed by phosphoserine phosphatase: serB (V3I05_03640).

[Further reactions]
- Glycine <=> L-Serine. 5,10-Methylenetetrahydrofolate + Glycine + H2O <=> Tetrahydrofolate + L-Serine (R00945, EC 2.1.2.1). Catalysed by glycine hydroxymethyltransferase: V3I05_02125.
- L-Serine => Pyruvate. L-Serine <=> Pyruvate + Ammonia (R00220, EC 4.3.1.19). Catalysed by threonine dehydratase: ilvA (V3I05_06415).
- L-Threonine => 2-Oxobutanoate. L-Threonine <=> 2-Oxobutanoate + Ammonia (R00996, EC 4.3.1.19). Catalysed by threonine dehydratase: ilvA.
- L-Serine => Phosphatidylserine. CDP-diacylglycerol + L-Serine <=> CMP + Phosphatidylserine (R01800, EC 2.7.8.8). Catalysed by CDP-diacylglycerol---serine O-phosphatidyltransferase: pssA (V3I05_06200).
- L-Serine => L-Tryptophan. L-Serine + Indoleglycerol phosphate <=> L-Tryptophan + D-Glyceraldehyde 3-phosphate + H2O (R02722, EC 4.2.1.20). Catalysed by tryptophan synthase alpha chain: trpA (V3I05_01510).
- 2-Phospho-D-glycerate <=> 3-Phospho-D-glycerate (R01518, EC 5.4.2.12). Catalysed by 2,3-bisphosphoglycerate-independent phosphoglycerate mutase: gpmI (V3I05_04815).
